A KEGG organism pathway
Organism: Hoskinsella hominis (Prokaryotes > Bacteria > other Bacillota > Hoskinsella)
Genes are placed on KEGG's reference pathway by orthology. The organism may not use every step.

[Interactions and regulation (reference wiring, genes placed by orthology)]
  beta-Lactam antibiotics indirectly activates H9Q80_07265 [oppA] group (H9Q80_07265 [oppA], H9Q80_07260 [oppB], H9Q80_07255 [oppC], H9Q80_07250 [oppD], H9Q80_07245 [oppF]).
  beta-Lactam antibiotics activates beta-lactamase [blaR1].
  beta-lactamase [blaR1] inhibits H9Q80_12720 [blaI].

[Genes]
  H9Q80_07265: peptide ABC transporter substrate-binding protein [K15580]
  H9Q80_07260: ABC transporter permease [K15581]
  H9Q80_07255: ABC transporter permease [K15582]
  H9Q80_07250: ABC transporter ATP-binding protein [K15583]
  H9Q80_07245: ATP-binding cassette domain-containing protein [K10823]
  H9Q80_18445: class
  beta-lactamase: bla regulator protein blaR1 [K02172]
  H9Q80_12720: BlaI/MecI/CopY family transcriptional regulator [K02171]

Name of this pathway: beta-Lactam resistance - Hoskinsella hominis
KEGG pathway ehn01501
Class: Human Diseases > Drug resistance: antimicrobial
